Organism: Chromohalobacter marismortui. Proteins placed by automatic annotation (unreviewed entries).

Sub-pathway: L-leucine from 3-methyl-2-oxobutanoate
Step 1 of 4: 2-isopropylmalate synthase (EC 2.3.3.13). Genes: leuA (C8E00_10677, A0A4R7NIY0), leuA (C8E00_10699, A0A4R7NJ73)
  3-methyl-2-oxobutanoate + acetyl-CoA + H2O = (2S)-2-isopropylmalate + CoA + H(+) [RHEA:21524]
Step 2 of 4: 3-isopropylmalate dehydratase (EC 4.2.1.33). Genes: leuC (C8E00_10624, A0A4R7NIC3), leuD (C8E00_10623, A0A4R7NIC6)
  (2R,3S)-3-isopropylmalate = (2S)-2-isopropylmalate [RHEA:32287]
Step 3 of 4: 3-isopropylmalate dehydrogenase (EC 1.1.1.85). Genes: leuB (C8E00_10622, A0A4R7NIR9)
  (2R,3S)-3-isopropylmalate + NAD(+) = 4-methyl-2-oxopentanoate + CO2 + NADH [RHEA:32271]
Step 4 of 4: branched-chain-amino-acid transaminase (EC 2.6.1.42). Genes: C8E00_10725 (A0A4V3F355)
  L-leucine + 2-oxoglutarate = 4-methyl-2-oxopentanoate + L-glutamate [RHEA:18321]
  L-valine + 2-oxoglutarate = 3-methyl-2-oxobutanoate + L-glutamate [RHEA:24813]
  L-isoleucine + 2-oxoglutarate = (S)-3-methyl-2-oxopentanoate + L-glutamate [RHEA:24801]

Pathway: L-leucine biosynthesis (amino-acid biosynthesis) in Chromohalobacter marismortui.
